Pathway: Porphyrin metabolism - Burkholderia oklahomensis EO147
KEGG pathway bok00860
Organism: Burkholderia oklahomensis EO147 (Prokaryotes > Bacteria > Betaproteobacteria > Burkholderia)
The steps and any description are KEGG's general ones. This genome's genes are matched to them by orthology.
Class: Metabolism > Metabolism of cofactors and vitamins

Porphyrins are a group of chemical compounds with the backbone ring structure consisting of four linked pyrrole units. Metal complexes of porphyrins, as well as those of corrinoids with the one-carbon shorter ring structure, play important biological roles. They include iron-containing heme, magnesium-containing chlorophyll, nickel-containing coenzyme F430 and cobalt-containing cobamide (such as vitamin B12 coenzyme) as shown in this map.

[Heme biosynthesis, plants and bacteria, glutamate => heme (module M00121, complete in this genome)]
1) L-Glutamate => L-Glutamyl-tRNA(Glu). tRNA(Glu) + L-Glutamate + ATP <=> L-Glutamyl-tRNA(Glu) + Diphosphate + AMP (R05578, EC 6.1.1.17). Catalysed by glutamyl-tRNA synthetase: gltX (DM82_1786).
2) L-Glutamyl-tRNA(Glu) => (S)-4-Amino-5-oxopentanoate. L-Glutamyl-tRNA(Glu) + NADPH + H+ <=> (S)-4-Amino-5-oxopentanoate + tRNA(Glu) + NADP+ (R04109, EC 1.2.1.70). Catalysed by glutamyl-tRNA reductase: hemA (DM82_2750).
3) (S)-4-Amino-5-oxopentanoate => 5-Aminolevulinate. 5-Aminolevulinate <=> (S)-4-Amino-5-oxopentanoate (R02272, EC 5.4.3.8). Catalysed by glutamate-1-semialdehyde 2,1-aminomutase: hemL (DM82_2253), DM82_4137.
4) 5-Aminolevulinate => Porphobilinogen. 2 5-Aminolevulinate <=> Porphobilinogen + 2 H2O (R00036, EC 4.2.1.24). Catalysed by porphobilinogen synthase: DM82_2885.
5) Porphobilinogen => Hydroxymethylbilane. 4 Porphobilinogen + H2O <=> Hydroxymethylbilane + 4 Ammonia (R00084, EC 2.5.1.61). Catalysed by hydroxymethylbilane synthase: hemC (DM82_445).
6) Hydroxymethylbilane => Uroporphyrinogen III. Hydroxymethylbilane <=> Uroporphyrinogen III + H2O (R03165, EC 4.2.1.75). Catalysed by uroporphyrinogen III methyltransferase / synthase: DM82_446.
7) Uroporphyrinogen III => Coproporphyrinogen III. Uroporphyrinogen III <=> Coproporphyrinogen III + 4 CO2 (R03197, EC 4.1.1.37). Catalysed by uroporphyrinogen decarboxylase: hemE (DM82_3116).
8) Coproporphyrinogen III => Protoporphyrinogen IX. Coproporphyrinogen III + Oxygen <=> Protoporphyrinogen IX + 2 CO2 + 2 H2O (R03220, EC 1.3.3.3). Catalysed by coproporphyrinogen III oxidase: DM82_572. Alternatively: Coproporphyrinogen III + 2 S-Adenosyl-L-methionine <=> Protoporphyrinogen IX + 2 CO2 + 2 L-Methionine + 2 5'-Deoxyadenosine (R06895, EC 1.3.98.3). Catalysed by oxygen-independent coproporphyrinogen III oxidase: hemN (DM82_1980), hemN (DM82_2307).
9) Protoporphyrinogen IX => Protoporphyrin. Protoporphyrinogen IX + 3 Acceptor <=> Protoporphyrin + 3 Reduced acceptor (R12605, EC 1.3.99.-). Catalysed by protoporphyrinogen IX oxidase: DM82_2596.
10) Protoporphyrin => Heme. Protoporphyrin + Fe2+ <=> Heme + 2 H+ (R00310, EC 4.98.1.1). Catalysed by protoporphyrin/coproporphyrin ferrochelatase: hemH (DM82_2501).

[Cobalamin biosynthesis, cobyrinate a,c-diamide => cobalamin (module M00122, complete in this genome)]
1) Cob(II)yrinate a,c diamide => Adenosyl cobyrinate a,c diamide. 2 ATP + 2 Cob(II)yrinate a,c diamide + [Reduced NADPH---hemoprotein reductase] <=> 2 Triphosphate + 2 Adenosyl cobyrinate a,c diamide + [Oxidized NADPH---hemoprotein reductase] (R12184, EC 2.5.1.17). Catalysed by cob(I)alamin adenosyltransferase: DM82_2513; cob(I)alamin adenosyltransferase: cobO (DM82_1277).
2) Adenosyl cobyrinate a,c diamide => Adenosyl cobyrinate hexaamide. Adenosyl cobyrinate a,c diamide + 4 L-Glutamine + 4 ATP + 4 H2O <=> Adenosyl cobyrinate hexaamide + 4 L-Glutamate + 4 Orthophosphate + 4 ADP (R05225, EC 6.3.5.10). Catalysed by adenosylcobyric acid synthase: cobQ (DM82_420).
3) Adenosyl cobyrinate hexaamide => Adenosyl cobinamide. ATP + Adenosyl cobyrinate hexaamide + (R)-1-Aminopropan-2-ol <=> ADP + Orthophosphate + Adenosyl cobinamide (R07302, EC 6.3.1.10). Catalysed by cobalamin biosynthesis protein CobC: DM82_417; adenosylcobinamide-phosphate synthase: DM82_2111, cobD (DM82_418).
4) Adenosyl cobinamide => Adenosyl cobinamide phosphate. Adenosyl cobinamide + ATP <=> Adenosyl cobinamide phosphate + ADP (R05221, EC 2.7.1.156). Catalysed by adenosylcobinamide kinase / adenosylcobinamide-phosphate guanylyltransferase: DM82_419. Alternatively: Adenosyl cobinamide + GTP <=> Adenosyl cobinamide phosphate + GDP (R06558, EC 2.7.1.156). Catalysed by adenosylcobinamide kinase / adenosylcobinamide-phosphate guanylyltransferase: DM82_419.
- Alternative to steps 3-4: Adenosyl cobyrinate hexaamide => Adenosyl cobinamide phosphate. Adenosyl cobyrinate hexaamide + D-1-Aminopropan-2-ol O-phosphate + ATP <=> Adenosyl cobinamide phosphate + ADP + Orthophosphate (R06529, EC 6.3.1.10). Catalysed by cobalamin biosynthesis protein CobC: DM82_417; adenosylcobinamide-phosphate synthase: DM82_2111, cobD.
5) Adenosyl cobinamide phosphate => Adenosine-GDP-cobinamide. Adenosyl cobinamide phosphate + GTP <=> Adenosine-GDP-cobinamide + Diphosphate (R05222, EC 2.7.7.62). Catalysed by adenosylcobinamide kinase / adenosylcobinamide-phosphate guanylyltransferase: DM82_419.
6) New starting compound: Dimethylbenzimidazole => N1-(5-Phospho-alpha-D-ribosyl)-5,6-dimethylbenzimidazole. Nicotinate D-ribonucleotide + Dimethylbenzimidazole <=> Nicotinate + N1-(5-Phospho-alpha-D-ribosyl)-5,6-dimethylbenzimidazole + H+ (R04148, EC 2.4.2.21). Catalysed by nicotinate-nucleotide--dimethylbenzimidazole phosphoribosyltransferase: cobT (DM82_412).
7) N1-(5-Phospho-alpha-D-ribosyl)-5,6-dimethylbenzimidazole => alpha-Ribazole. N1-(5-Phospho-alpha-D-ribosyl)-5,6-dimethylbenzimidazole + H2O <=> alpha-Ribazole + Orthophosphate (R04594, EC 3.1.3.73). Catalysed by alpha-ribazole phosphatase: cobC (DM82_414), DM82_6372.
8) Adenosine-GDP-cobinamide + alpha-Ribazole => Cobamide coenzyme. Cobamide coenzyme + GMP <=> Adenosine-GDP-cobinamide + alpha-Ribazole (R05223, EC 2.7.8.26). Catalysed by adenosylcobinamide-GDP ribazoletransferase: DM82_413.

[Cobalamin biosynthesis, anaerobic, uroporphyrinogen III => sirohydrochlorin => cobyrinate a,c-diamide (module M00924, partly present)]
1) Uroporphyrinogen III => Precorrin 2. 2 S-Adenosyl-L-methionine + Uroporphyrinogen III <=> 2 S-Adenosyl-L-homocysteine + Precorrin 2 (R03194, EC 2.1.1.107). Catalysed by uroporphyrin-III C-methyltransferase: cobA (DM82_394), cobA (DM82_5417); uroporphyrinogen III methyltransferase / synthase: DM82_446.
2) Precorrin 2 => Sirohydrochlorin. Reaction R03947. No gene is listed for this step.
3) Sirohydrochlorin => Cobalt-sirohydrochlorin. Sirohydrochlorin + Cobalt ion <=> Cobalt-sirohydrochlorin + 2 H+ (R05807, EC 4.99.1.3). Catalysed by sirohydrochlorin cobaltochelatase: DM82_395.
4) Cobalt-sirohydrochlorin => Cobalt-factor III. Cobalt-sirohydrochlorin + S-Adenosyl-L-methionine <=> Cobalt-factor III + S-Adenosyl-L-homocysteine (R05808, EC 2.1.1.151). Catalysed by precorrin-2/cobalt-factor-2 C20-methyltransferase: cobI (DM82_1294).
5) Cobalt-factor III => Cobalt-precorrin 4. S-Adenosyl-L-methionine + Cobalt-factor III + Reduced acceptor <=> S-Adenosyl-L-homocysteine + Cobalt-precorrin 4 + Acceptor (R11580, EC 2.1.1.272). Catalysed by cobalt-precorrin 5A hydrolase / cobalt-factor III methyltransferase / precorrin-3B C17-methyltransferase: cobJ (DM82_1293).
6) Cobalt-precorrin 4 => Cobalt-precorrin 5A. Cobalt-precorrin 4 + S-Adenosyl-L-methionine <=> Cobalt-precorrin 5A + S-Adenosyl-L-homocysteine (R05810, EC 2.1.1.271). Catalysed by precorrin-4/cobalt-precorrin-4 C11-methyltransferase: cobM (DM82_1300).
7) Cobalt-precorrin 5A => Cobalt-precorrin 5B. Cobalt-precorrin 5A + H2O <=> Cobalt-precorrin 5B + Acetaldehyde (R07772, EC 3.7.1.12). Catalysed by cobalt-precorrin 5A hydrolase: DM82_1278; cobalt-precorrin 5A hydrolase / cobalt-factor III methyltransferase / precorrin-3B C17-methyltransferase: cobJ.
8) Cobalt-precorrin 5B => Cobalt-precorrin 6. Cobalt-precorrin 5B + S-Adenosyl-L-methionine <=> Cobalt-precorrin 6 + S-Adenosyl-L-homocysteine (R07773, EC 2.1.1.195). Catalysed by cobalt-precorrin-5B (C1)-methyltransferase: cbiD (DM82_1298).
9) Cobalt-precorrin 6 => Cobalt-dihydro-precorrin 6. Cobalt-precorrin 6 + NADH + H+ <=> Cobalt-dihydro-precorrin 6 + NAD+ (R05812, EC 1.3.1.106). Catalysed by precorrin-6A/cobalt-precorrin-6A reductase: DM82_1299.
10) Cobalt-dihydro-precorrin 6 => Cobalt-precorrin 7. Cobalt-dihydro-precorrin 6 + S-Adenosyl-L-methionine <=> Cobalt-precorrin 7 + S-Adenosyl-L-homocysteine + CO2 (R07774, EC 2.1.1.196). Catalysed by precorrin-6B C5,15-methyltransferase / cobalt-precorrin-6B C5,C15-methyltransferase: cbiT (DM82_1297).
11) Cobalt-precorrin 7 => Cobalt-precorrin 8. Cobalt-precorrin 7 + S-Adenosyl-L-methionine <=> Cobalt-precorrin 8 + S-Adenosyl-L-homocysteine (R07775, EC 2.1.1.289). Catalysed by precorrin-6B C5,15-methyltransferase / cobalt-precorrin-6B C5,C15-methyltransferase: cbiT.
12) Cobalt-precorrin 8 <=> Cobyrinate (R05814, EC 5.4.99.60). Catalysed by precorrin-8X/cobalt-precorrin-8 methylmutase: DM82_1295.
13) Cobyrinate => Cob(II)yrinate a,c diamide. Cobyrinate + 2 L-Glutamine + 2 ATP + 2 H2O <=> Cob(II)yrinate a,c diamide + 2 L-Glutamate + 2 ADP + 2 Orthophosphate (R05815, EC 6.3.5.11). Catalysed by cobyrinic acid a,c-diamide synthase: DM82_1276.

[Cobalamin biosynthesis, aerobic, uroporphyrinogen III => precorrin 2 => cobyrinate a,c-diamide (module M00925, partly present)]
1) Uroporphyrinogen III => Precorrin 2. Reaction R03194 (cobA, DM82_446), as in step 1 of module M00924.
2) Precorrin 2 => Precorrin 3A. S-Adenosyl-L-methionine + Precorrin 2 <=> S-Adenosyl-L-homocysteine + Precorrin 3A + H+ (R03948, EC 2.1.1.130). Catalysed by precorrin-2/cobalt-factor-2 C20-methyltransferase: cobI.
3) Precorrin 3A => Precorrin 3B. Precorrin 3A + Oxygen + NADH + H+ <=> Precorrin 3B + NAD+ + H2O (R05217, EC 1.14.13.83). Catalysed by precorrin-3B synthase: cobG (DM82_1296).
4) Precorrin 3B => Precorrin 4. S-Adenosyl-L-methionine + Precorrin 3B <=> S-Adenosyl-L-homocysteine + Precorrin 4 (R05180, EC 2.1.1.131). Catalysed by cobalt-precorrin 5A hydrolase / cobalt-factor III methyltransferase / precorrin-3B C17-methyltransferase: cobJ.
5) Precorrin 4 => Precorrin 5. S-Adenosyl-L-methionine + Precorrin 4 <=> S-Adenosyl-L-homocysteine + Precorrin 5 (R05181, EC 2.1.1.133). Catalysed by precorrin-4/cobalt-precorrin-4 C11-methyltransferase: cobM.
6) Precorrin 5 => Precorrin 6X. Reaction R05219. No gene is listed for this step.
7) Precorrin 6X => Precorrin 6Y. Precorrin 6Y + NADP+ <=> Precorrin 6X + NADPH + H+ (R05150, EC 1.3.1.54). Catalysed by precorrin-6A/cobalt-precorrin-6A reductase: DM82_1299.
8) Precorrin 6Y => Precorrin 8X. 2 S-Adenosyl-L-methionine + Precorrin 6Y <=> 2 S-Adenosyl-L-homocysteine + Precorrin 8X + CO2 (R05149, EC 2.1.1.132). Catalysed by precorrin-6B C5,15-methyltransferase / cobalt-precorrin-6B C5,C15-methyltransferase: cbiT.
9) Precorrin 8X <=> Hydrogenobyrinate (R05177, EC 5.4.99.61). Catalysed by precorrin-8X/cobalt-precorrin-8 methylmutase: DM82_1295.
10) Hydrogenobyrinate => Hydrogenobyrinate a,c diamide. Hydrogenobyrinate + 2 L-Glutamine + 2 ATP + 2 H2O <=> Hydrogenobyrinate a,c diamide + 2 Orthophosphate + 2 L-Glutamate + 2 ADP (R05224, EC 6.3.5.9). Catalysed by cobyrinic acid a,c-diamide synthase: DM82_1276.
11) Hydrogenobyrinate a,c diamide => Cob(II)yrinate a,c diamide. Hydrogenobyrinate a,c diamide + Cobalt ion + ATP + H2O <=> Cob(II)yrinate a,c diamide + Orthophosphate + ADP + H+ (R05227, EC 6.6.1.2). Catalysed by cobaltochelatase CobN: cobN (DM82_1282).

[Further reactions]
- Coproporphyrin III => Fe-coproporphyrin III. Fe-coproporphyrin III + 2 H+ <=> Coproporphyrin III + Fe2+ (R11329, EC 4.99.1.9). Catalysed by protoporphyrin/coproporphyrin ferrochelatase: hemH.
- Cob(I)yrinate a,c diamide => Adenosyl cobyrinate a,c diamide. Cob(I)yrinate a,c diamide + ATP <=> Adenosyl cobyrinate a,c diamide + Triphosphate (R05220, EC 2.5.1.17). Catalysed by cob(I)alamin adenosyltransferase: DM82_2513; cob(I)alamin adenosyltransferase: cobO.
- Uroporphyrinogen I => Coproporphyrinogen I. Uroporphyrinogen I <=> Coproporphyrinogen I + 4 CO2 (R04972, EC 4.1.1.37). Catalysed by uroporphyrinogen decarboxylase: hemE.
- Protoporphyrin => Magnesium protoporphyrin. ATP + Protoporphyrin + Magnesium cation + H2O <=> ADP + Orthophosphate + Magnesium protoporphyrin + 2 H+ (R03877, EC 6.6.1.1). Catalysed by magnesium chelatase subunit I: DM82_1285.
- Fe2+ => Fe3+. Oxygen + 4 Fe2+ + 4 H+ <=> 4 Fe3+ + 2 H2O (R00078, EC 1.16.3.1). Catalysed by bacterioferritin: bfr (DM82_4470).
- Heme => Heme O. Heme + H2O + trans,trans-Farnesyl diphosphate <=> Heme O + Diphosphate (R07411, EC 2.5.1.141). Catalysed by heme o synthase: cyoE (DM82_3677).
- Heme O => Heme A. Heme O + H2O + 2 Acceptor <=> Heme A + 2 Reduced acceptor (R07412, EC 1.17.99.9). Catalysed by heme a synthase: DM82_3676.
- Heme => Biliverdin-IX-delta + Fe2+. Heme + 3 Reduced acceptor + 3 Oxygen <=> Biliverdin-IX-delta + CO + Fe2+ + 3 Acceptor + 3 H2O (R11816, EC 1.14.99.58). Catalysed by heme oxygenase (biliverdin-IX-beta and delta-forming): DM82_2984.
- Heme => Biliverdin-IX-beta + Fe2+. Heme + 3 Reduced acceptor + 3 Oxygen <=> Biliverdin-IX-beta + CO + Fe2+ + 3 Acceptor + 3 H2O (R11817, EC 1.14.99.58). Catalysed by heme oxygenase (biliverdin-IX-beta and delta-forming): DM82_2984.
- Cob(I)alamin => Cobamide coenzyme. ATP + Cob(I)alamin <=> Triphosphate + Cobamide coenzyme (R01492, EC 2.5.1.17). Catalysed by cob(I)alamin adenosyltransferase: DM82_2513; cob(I)alamin adenosyltransferase: cobO.
- Cobinamide => Adenosyl cobinamide. ATP + Cobinamide <=> Triphosphate + Adenosyl cobinamide (R07268, EC 2.5.1.17). Catalysed by cob(I)alamin adenosyltransferase: DM82_2513; cob(I)alamin adenosyltransferase: cobO.

[Compounds on the reference map, across all species]
L-Glutamate; Heme; Glycine; L-Threonine; Cobamide coenzyme; 5-Aminolevulinate; Bilirubin; Biliverdin; Cytochrome c; Cob(II)alamin; Siroheme; Cob(I)alamin; Porphobilinogen; Aquacob(III)alamin; Hydroxymethylbilane; Uroporphyrinogen III; Protoporphyrinogen IX; Hemoglobin; Chlorophyllide; Protoporphyrin; Precorrin 2; Uroporphyrin III; 4,5-Dioxopentanoate; Cyanocobalamin; Protochlorophyllide; L-Glutamyl-tRNA(Glu); Transferrin[Fe(II)]2; Dimethylbenzimidazole; Transferrin[Fe(III)]2; (R)-1-Aminopropan-2-ol; Coproporphyrinogen III; Aminoimidazole ribotide; Magnesium protoporphyrin; (S)-4-Amino-5-oxopentanoate; D-1-Aminopropan-2-ol O-phosphate; Magnesium protoporphyrin monomethyl ester; N1-(5-Phospho-alpha-D-ribosyl)-5,6-dimethylbenzimidazole; Chlorophyll a; Chlorophyll b; Uroporphyrinogen I; Uroporphyrin I; Coproporphyrinogen I; Coproporphyrin I; Coproporphyrin III; Precorrin 3A; Cobyrinate; Cobinamide; alpha-Ribazole; Coenzyme F430; Sirohydrochlorin; Apoferritin; Apotransferrin; Oxyhemoglobin; Myoglobin; Cytochrome a; Catalase; Peroxidase; (3Z)-Phycocyanobilin; Bilirubin beta-diglucuronide; L-Urobilinogen; I-Urobilinogen; D-Urobilinogen; L-Urobilin; Urobilin; D-Urobilin; Pheophytin a; Bacteriopheophytin; (3Z)-Phycoerythrobilin; (3Z)-Phytochromobilin; Precorrin 6Y; Precorrin 6X; Hydrogenobyrinate; Precorrin 3B; Precorrin 4; Precorrin 8X; Precorrin 5; Hydrogenobyrinate a,c diamide; Cob(II)yrinate a,c diamide; Cob(I)yrinate a,c diamide; Adenosyl cobyrinate a,c diamide; Adenosyl cobyrinate hexaamide; Adenosyl cobinamide; Adenosyl cobinamide phosphate; Adenosine-GDP-cobinamide; Bacteriochlorophyll a; Bacteriochlorophyll b; Cobalt-sirohydrochlorin; Cobalt-precorrin 4; Cobalt-precorrin 6; Cobalt-dihydro-precorrin 6; Cobalt-precorrin 8; 15,16-Dihydrobiliverdin; 13(1)-Hydroxy-magnesium-protoporphyrin IX 13-monomethyl ester; 13(1)-Oxo-magnesium-protoporphyrin IX 13-monomethyl ester; Divinylprotochlorophyllide; Divinyl chlorophyllide a; Divinylchlorophyll a; Zn-Bacteriochlorophyll a; L-Threonine O-3-phosphate; Fe2+; Fe3+; Heme A; Heme O; Cobalt-precorrin 5A; Cobalt-precorrin 5B; Cobalt-precorrin 7; 7(1)-Hydroxychlorophyllide a; Chlorophyllide b; Cobalt-factor III; Pheophorbide a; Red chlorophyll catabolite; Pyropheophorbide a; Primary fluorescent chlorophyll catabolite; 7(1)-Hydroxychlorophyll a; 3-Vinylbacteriochlorophyllide a; 3-Hydroxyethylbacteriochlorophyllide a; 3-Hydroxyethylchlorophyllide a; Bacteriochlorophyllide a; Bacteriochlorophyllide b; 8-Ethyl-12-methyl-3-vinylbacteriochlorophyllide d; Bacteriochlorophyllide d; Bacteriochlorophyllide c; Bacteriochlorophyll d; Bacteriochlorophyll c; Ferritin; 5-Oxo-delta-bilirubin; Geranylgeranyl bacteriochlorophyllide a; Fe-coproporphyrin III; 8,12-Diethyl-3-vinylbacteriochlorophyllide d; 12-Ethyl-8-propyl-3-vinylbacteriochlorophyllide d; 12-Ethyl-8-isobutyl-3-vinylbacteriochlorophyllide d; 8-Ethyl-12-methylbacteriochlorophyllide d; 8,12-Diethylbacteriochlorophyllide d; 12-Ethyl-8-propylbacteriochlorophyllide d; 12-Ethyl-8-isobutylbacteriochlorophyllide d; Geranylgeranyl bacteriochlorophyllide b; Nickel-sirohydrochlorin; Nickel-sirohydrochlorin a,c-diamide; 15,17(3)-Seco-F430-17(3)-acid; Bacteriochlorophyllide e; Biliverdin-IX-delta; Biliverdin-IX-beta; 5-Hydroxybenzimidazole; 12,18-Didecarboxysiroheme; Dihydro-heme d1; Heme d1; 5-Methoxybenzimidazole; 5-Methoxy-6-methylbenzimidazole

[Modules complete in this genome]
- Heme biosynthesis, plants and bacteria, glutamate => heme (M00121)
- Cobalamin biosynthesis, cobyrinate a,c-diamide => cobalamin (M00122)

[Related pathways]
- Purine metabolism; Alanine, aspartate and glutamate metabolism; Glycine, serine and threonine metabolism; Riboflavin metabolism
